MapMan bin: Coenzyme metabolism > iron-sulfur cluster assembly machinery > plastidial SUF system > transfer phase > scaffold protein (NFU1/2/3)
Species: Ceratophyllum demersum
Database: MapMan bin assignment (PLAZA 5.0)
Identifier: 7.11.1.2.2
Parent bin: Coenzyme metabolism > iron-sulfur cluster assembly machinery > plastidial SUF system > transfer phase

Genes assigned to this bin (5):
CDE05G0483 CDE08G1347 CDE11G0536 CDE07G0634 CDE02G0161
